Chlorocyclohexane and chlorobenzene degradation - Caballeronia sp. SBC2
KEGG pathway caba00361
Organism: Caballeronia sp. SBC2 (Prokaryotes > Bacteria > Betaproteobacteria > Caballeronia)
Projected from a reference pathway through KEGG orthologs, so not all of it need apply to this organism.
Class: Metabolism > Xenobiotics biodegradation and metabolism

Reactions:
2-Chloromaleylacetate => 2-Maleylacetate. 2-Chloromaleylacetate + NADH <=> 2-Maleylacetate + NAD+ + Cl- (R05355, EC 1.3.1.32). Catalysed by maleylacetate reductase: tfdF_1 (SBC2_60140), tfdF_2 (SBC2_78330).
Benzene-1,2,4-triol => 2-Maleylacetate. Benzene-1,2,4-triol + Oxygen <=> 2-Maleylacetate (R03891, EC 1.13.11.37). Catalysed by hydroxyquinol 1,2-dioxygenase: chqB (SBC2_61000), npcC (SBC2_61880).
2,5-Dichloro-carboxymethylenebut-2-en-4-olide => 2,5-Dichloro-4-oxohex-2-enedioate. 2,5-Dichloro-carboxymethylenebut-2-en-4-olide + H2O <=> 2,5-Dichloro-4-oxohex-2-enedioate (R06835, EC 3.1.1.45). Catalysed by carboxymethylenebutenolidase: clcD_1 (SBC2_01200), clcD_2 (SBC2_36410), SBC2_56830, SBC2_81830.
2,5-Dichloro-4-oxohex-2-enedioate => 2-Chloro-3-oxoadipate. 2,5-Dichloro-4-oxohex-2-enedioate + 2 NADH + 2 H+ <=> 2-Chloro-3-oxoadipate + Hydrochloric acid + 2 NAD+ (R06848, EC 1.3.1.32). Catalysed by maleylacetate reductase: tfdF_1, tfdF_2.
Chloroacetic acid => Glycolate. Chloroacetic acid + H2O <=> Glycolate + Hydrochloric acid (R05287, EC 3.8.1.2, 3.8.1.3). Catalysed by 2-haloacid dehalogenase: SBC2_14130, SBC2_31540, hdl_IVa (SBC2_40030), dehH2_2 (SBC2_48130), dehH2_3 (SBC2_49810), SBC2_66580, SBC2_66590; haloacetate dehalogenase: SBC2_01640, dehH1 (SBC2_70470).
cis-2-Chloro-4-carboxymethylenebut-2-en-1,4-olide => 2-Chloromaleylacetate. cis-2-Chloro-4-carboxymethylenebut-2-en-1,4-olide + H2O <=> 2-Chloromaleylacetate (R05511, EC 3.1.1.45). Catalysed by carboxymethylenebutenolidase: clcD_1, clcD_2, SBC2_56830, SBC2_81830.
trans-4-Carboxymethylenebut-2-en-4-olide => 2-Maleylacetate. trans-4-Carboxymethylenebut-2-en-4-olide + H2O <=> 2-Maleylacetate (R06838, EC 3.1.1.45). Catalysed by carboxymethylenebutenolidase: clcD_1, clcD_2, SBC2_56830, SBC2_81830.
4-Chlorocatechol => 3-Chloro-cis,cis-muconate. 4-Chlorocatechol + Oxygen <=> 3-Chloro-cis,cis-muconate (R04258, EC 1.13.11.1). Catalysed by catechol 1,2-dioxygenase: catA2 (SBC2_53990), clcA_2 (SBC2_78300), catA1 (SBC2_79710).
cis-4-Carboxymethylenebut-2-en-4-olide => 2-Maleylacetate. cis-4-Carboxymethylenebut-2-en-4-olide + H2O <=> 2-Maleylacetate (R03893, EC 3.1.1.45). Catalysed by carboxymethylenebutenolidase: clcD_1, clcD_2, SBC2_56830, SBC2_81830.
3-Chloro-cis,cis-muconate => Protoanemonin. 3-Chloro-cis,cis-muconate <=> Protoanemonin + Hydrochloric acid + CO2 (R05390, EC 5.5.1.1). Catalysed by muconate cycloisomerase: catB_1 (SBC2_54000), catB_2 (SBC2_78320), catB_3 (SBC2_79690).
Protoanemonin => cis-Acetylacrylate. Protoanemonin + H2O <=> cis-Acetylacrylate (R05510, EC 3.1.1.45). Catalysed by carboxymethylenebutenolidase: clcD_1, clcD_2, SBC2_56830, SBC2_81830.
Tetrachlorocatechol => Tetrachloro-cis,cis-muconate. Tetrachlorocatechol + Oxygen <=> Tetrachloro-cis,cis-muconate (R09134, EC 1.13.11.1). Catalysed by catechol 1,2-dioxygenase: catA2, clcA_2, catA1.
2,3,5-Trichlorodienelactone => 2,3,5-Trichloromaleylacetate. 2,3,5-Trichlorodienelactone + H2O <=> 2,3,5-Trichloromaleylacetate (R09136, EC 3.1.1.45). Catalysed by carboxymethylenebutenolidase: clcD_1, clcD_2, SBC2_56830, SBC2_81830.
2,3,5-Trichloromaleylacetate => 2,4-Dichloro-3-oxoadipate. 2,3,5-Trichloromaleylacetate + 2 NADH + 2 H+ <=> 2,4-Dichloro-3-oxoadipate + 2 NAD+ + Hydrochloric acid (R09137, EC 1.3.1.32). Catalysed by maleylacetate reductase: tfdF_1, tfdF_2.
2,3,5-Trichloromaleylacetate => 2,4-Dichloro-3-oxoadipate. 2,3,5-Trichloromaleylacetate + 2 NADPH + 2 H+ <=> 2,4-Dichloro-3-oxoadipate + 2 NADP+ + Hydrochloric acid (R09138, EC 1.3.1.32). Catalysed by maleylacetate reductase: tfdF_1, tfdF_2.
